PF4V1
Organism: Macaca mulatta

Receptors in cell-cell communication lists:
1. CXCR3: listed by ConnectomeDB2025; inferred from the human pair; PMID 28859966